Organism: Elaeis guineensis
Source: MapMan bin assignment (PLAZA 5.0)

Genes assigned to this bin (1):
- p5.00_sc00650_p0002

MapMan bin: Protein biosynthesis > organelle machinery > plastidial ribosome > small ribosomal subunit proteome > component psRPS17
Identifier: 17.7.2.2.17
Parent bin: Protein biosynthesis > organelle machinery > plastidial ribosome > small ribosomal subunit proteome
